NAD(+) biosynthesis in Brevibacillus parabrevis

Class: Cofactor biosynthesis. Proteins placed by automatic annotation (unreviewed entries).

Sub-pathway: iminoaspartate from L-aspartate (oxidase route)
Step 1 of 1: L-aspartate oxidase (EC 1.4.3.16). Genes: nadB (BPA01_36370, A0A4Y3PL81)
  L-aspartate + O2 = iminosuccinate + H2O2 [RHEA:25876]

Sub-pathway: nicotinate D-ribonucleotide from nicotinate
Step 1 of 1: nicotinate phosphoribosyltransferase (EC 6.3.4.21). Genes: BPA01_16530 (A0A4Y3PEU7)
  5-phospho-alpha-D-ribose 1-diphosphate + nicotinate + ATP + H2O = nicotinate beta-D-ribonucleotide + ADP + phosphate + diphosphate [RHEA:36163]

Sub-pathway: quinolinate from L-kynurenine
Step 2 of 3: kynureninase (EC 3.7.1.3). Genes: kynU (BPA01_30980, A0A4Y3PQ60)
  3-hydroxy-L-kynurenine + H2O = 3-hydroxyanthranilate + L-alanine + H(+) [RHEA:25143]
  L-kynurenine + H2O = anthranilate + L-alanine + H(+) [RHEA:16813]
Step 3 of 3: 3-hydroxyanthranilate 3,4-dioxygenase (EC 1.13.11.6). Genes: haaO (BPA01_30890, A0A4Y3PQV4)
  3-hydroxyanthranilate + O2 = (2Z,4Z)-2-amino-3-carboxymuconate 6-semialdehyde [RHEA:17953]

Sub-pathway: quinolinate from iminoaspartate
Step 1 of 1: quinolinate synthase (EC 2.5.1.72). Genes: nadA (BPA01_36290, A0A4Y3PSN7)
  iminosuccinate + dihydroxyacetone phosphate = quinolinate + phosphate + 2 H2O + H(+) [RHEA:25888]

Sub-pathway: nicotinate D-ribonucleotide from quinolinate
Step 1 of 1: nicotinate-nucleotide diphosphorylase (carboxylating) (EC 2.4.2.19). Genes: BPA01_36380 (A0A4Y3PRP7)
  nicotinate beta-D-ribonucleotide + CO2 + diphosphate = quinolinate + 5-phospho-alpha-D-ribose 1-diphosphate + 2 H(+) [RHEA:12733]

Sub-pathway: deamido-NAD(+) from nicotinate D-ribonucleotide
Step 1 of 1: nicotinate-nucleotide adenylyltransferase (EC 2.7.7.18). Genes: nadD_1 (BPA01_14690, A0A4Y3PL76), nadD_2 (BPA01_52330, A0A4Y3PQG3)
  nicotinate beta-D-ribonucleotide + ATP + H(+) = deamido-NAD(+) + diphosphate [RHEA:22860]

Sub-pathway: NAD(+) from deamido-NAD(+) (ammonia route)
Step 1 of 1: NAD(+) synthase (EC 6.3.1.5). Genes: nadE (BPA01_39600, A0A4Y3PIQ5)
  deamido-NAD(+) + NH4(+) + ATP = AMP + diphosphate + NAD(+) + H(+) [RHEA:21188]
